Organism: Cohnella thailandensis. Proteins placed by automatic annotation (unreviewed entries).

Sub-pathway: 4-methyl-5-(2-phosphoethyl)-thiazole from 5-(2-hydroxyethyl)-4-methylthiazole
Step 1 of 1: hydroxyethylthiazole kinase (EC 2.7.1.50). Genes: thiM (H7B67_29145, A0A841T5T0)
  5-(2-hydroxyethyl)-4-methylthiazole + ATP = 4-methyl-5-(2-phosphooxyethyl)-thiazole + ADP + H(+) [RHEA:24212]

Sub-pathway: thiamine phosphate from 4-amino-2-methyl-5-diphosphomethylpyrimidine and 4-methyl-5-(2-phosphoethyl)-thiazole
Step 1 of 1: thiamine phosphate synthase (EC 2.5.1.3). Genes: thiE (H7B67_06180, A0A841SUZ2)
  4-methyl-5-(2-phosphooxyethyl)-thiazole + 4-amino-2-methyl-5-(diphosphooxymethyl)pyrimidine + H(+) = thiamine phosphate + diphosphate [RHEA:22328]
  2-(2-carboxy-4-methylthiazol-5-yl)ethyl phosphate + 4-amino-2-methyl-5-(diphosphooxymethyl)pyrimidine + 2 H(+) = thiamine phosphate + CO2 + diphosphate [RHEA:47848]
  2-[(2R,5Z)-2-carboxy-4-methylthiazol-5(2H)-ylidene]ethyl phosphate + 4-amino-2-methyl-5-(diphosphooxymethyl)pyrimidine + 2 H(+) = thiamine phosphate + CO2 + diphosphate [RHEA:47844]
Step 1 of 1: thiamine phosphate synthase (EC 2.5.1.3). Genes: thiE (H7B67_29155, A0A841T7H8)
  2-(2-carboxy-4-methylthiazol-5-yl)ethyl phosphate + 4-amino-2-methyl-5-(diphosphooxymethyl)pyrimidine + 2 H(+) = thiamine phosphate + CO2 + diphosphate [RHEA:47848]
  2-[(2R,5Z)-2-carboxy-4-methylthiazol-5(2H)-ylidene]ethyl phosphate + 4-amino-2-methyl-5-(diphosphooxymethyl)pyrimidine + 2 H(+) = thiamine phosphate + CO2 + diphosphate [RHEA:47844]
  4-methyl-5-(2-phosphooxyethyl)-thiazole + 4-amino-2-methyl-5-(diphosphooxymethyl)pyrimidine + H(+) = thiamine phosphate + diphosphate [RHEA:22328]

Not placed at a step:
Member: glycine oxidase (EC 1.4.3.19). Genes: thiO (H7B67_06190, A0A841SR64)
  glycine + O2 + H2O = glyoxylate + H2O2 + NH4(+) [RHEA:11532]
Member: tRNA uracil 4-sulfurtransferase (EC 2.8.1.4). Genes: thiI (H7B67_19200, A0A841T119)
  [ThiI sulfur-carrier protein]-S-sulfanyl-L-cysteine + a uridine in tRNA + 2 reduced [2Fe-2S]-[ferredoxin] + ATP + H(+) = [ThiI sulfur-carrier protein]-L-cysteine + a 4-thiouridine in tRNA + 2 oxidized [2Fe-2S]-[ferredoxin] + AMP + diphosphate [RHEA:24176]
  [ThiS sulfur-carrier protein]-C-terminal Gly-Gly-AMP + S-sulfanyl-L-cysteinyl-[cysteine desulfurase] + AH2 = [ThiS sulfur-carrier protein]-C-terminal-Gly-aminoethanethioate + L-cysteinyl-[cysteine desulfurase] + A + AMP + 2 H(+) [RHEA:43340]
Member: phosphomethylpyrimidine synthase (EC 4.1.99.17). Genes: thiC (H7B67_06175, A0A841SRX2)
  5-amino-1-(5-phospho-beta-D-ribosyl)imidazole + S-adenosyl-L-methionine = 4-amino-2-methyl-5-(phosphooxymethyl)pyrimidine + CO + 5'-deoxyadenosine + formate + L-methionine + 3 H(+) [RHEA:24840]
Member: thiazole synthase (EC 2.8.1.10). Genes: thiG (H7B67_06185, A0A841SY63)
  [ThiS sulfur-carrier protein]-C-terminal-Gly-aminoethanethioate + 2-iminoacetate + 1-deoxy-D-xylulose 5-phosphate = [ThiS sulfur-carrier protein]-C-terminal Gly-Gly + 2-[(2R,5Z)-2-carboxy-4-methylthiazol-5(2H)-ylidene]ethyl phosphate + 2 H2O + H(+) [RHEA:26297]
Member: aminopyrimidine aminohydrolase (EC 3.5.99.2). Genes: pqqC (H7B67_29590, A0A841T2D1)
  4-amino-5-aminomethyl-2-methylpyrimidine + H2O = 4-amino-5-hydroxymethyl-2-methylpyrimidine + NH4(+) [RHEA:31799]
  thiamine + H2O = 5-(2-hydroxyethyl)-4-methylthiazole + 4-amino-5-hydroxymethyl-2-methylpyrimidine + H(+) [RHEA:17509]

Pathway: thiamine diphosphate biosynthesis (cofactor biosynthesis) in Cohnella thailandensis.
